Menaquinone biosynthesis in Streptomyces cadmiisoli

Class: Quinol/quinone metabolism. Proteins placed by automatic annotation (unreviewed entries).

Sub-pathway: menaquinol from 1,4-dihydroxy-2-naphthoate
Step 2 of 2: demethylmenaquinone methyltransferase (EC 2.1.1.163). Genes: menG (DN051_17380, A0A2Z4J044)
  a 2-demethylmenaquinol + S-adenosyl-L-methionine = a menaquinol + S-adenosyl-L-homocysteine + H(+) [RHEA:42640]

Not placed at a step:
Member: futalosine hydrolase (EC 3.2.2.26). Genes: mqnB (DN051_21835, A0A2Z4J1B0)
  futalosine + H2O = dehypoxanthine futalosine + hypoxanthine [RHEA:25904]
Member: aminodeoxyfutalosine synthase (EC 2.5.1.120). Genes: mqnE (DN051_17580, A0A2Z4IZL2)
  3-[(1-carboxyvinyl)-oxy]benzoate + S-adenosyl-L-methionine + H2O = 6-amino-6-deoxyfutalosine + hydrogencarbonate + L-methionine + H(+) [RHEA:33075]
Member: cyclic dehypoxanthinyl futalosine synthase (EC 1.21.98.1). Genes: mqnC (DN051_17390, A0A2Z4IZI7)
  dehypoxanthine futalosine + S-adenosyl-L-methionine = cyclic dehypoxanthinylfutalosinate + 5'-deoxyadenosine + L-methionine + H(+) [RHEA:33083]
Member: 5,8-dihydroxy-2-naphthoate synthase (EC 4.1.99.29). Genes: mqnD (DN051_21830, A0A2Z4J143)
  cyclic dehypoxanthinylfutalosinate = 1,4-dihydroxy-6-naphthoate + dihydroxyacetone [RHEA:33087]
Member: chorismate dehydratase (EC 4.2.1.151). Genes: mqnA (DN051_17535, A0A2Z4J1A4)
  chorismate = 3-[(1-carboxyvinyl)-oxy]benzoate + H2O [RHEA:40051]
